EMBL GEMs Solemya velum gill symbiont WH: Nucleotide Salvage Pathway
Organism: Solemya velum gill symbiont WH
84 reactions and 44 genes.
The model file names no subsystems; reactions are grouped by the subsystem or pathway that their identifiers have in BiGG, VMH, KEGG or MetaCyc, so a group may be only a fragment of its pathway.

1. Adenylate kinase, EC 2.7.4.3
   AMP + ATP ⇌ 2 ADP  (cytosol)
   Genes: adk or BOW06_RS01880

2. Adentylate kinase (GTP), EC 2.7.4.4
   AMP + GTP ⇌ ADP + GDP  (cytosol)
   Genes: adk

3. Adenylate cyclase, EC 4.6.1.1
   ATP → CAMP + Diphosphate  (cytosol)
   Genes: BOW06_RS10750 or WP_052132356.1

4. 3',5'-cyclic-nucleotide phosphodiesterase, EC 3.1.4.53
   CAMP + H2O → AMP + H+  (cytosol)
   Genes: WP_080748994.1 or WP_080749013.1

5. Ap4A synthetase, EC 2.7.7
   2 ATP + H+ → P1,P4-Bis(5'-adenosyl) tetraphosphate + Diphosphate  (cytosol)
   Genes: lysS

6. Ap4A hydrolase, EC 3.6.1.41
   P1,P4-Bis(5'-adenosyl) tetraphosphate + H2O → 2 ADP + 2 H+  (cytosol)
   Genes: BOW06_RS08790 or WP_043117688.1

7. ATP amine hydrolysis (spontaneous), EC 3.5.4.18
   ATP + H+ + H2O → ITP + Ammonium  (cytosol)
   Genes: none (spontaneous)

8. Adentylate kinase (ITP)
   AMP + ITP ⇌ ADP + IDP  (cytosol)
   Genes: adk

9. Nucleoside-triphosphatase (ITP), EC 3.6.1.5
   H2O + ITP → H+ + IDP + Phosphate  (cytosol)
   Genes: rsgA

10. Nucleoside triphosphate pyrophosphorylase (itp), EC 3.6.1.8
   H2O + ITP → H+ + IMP + Diphosphate  (cytosol)
   Genes: rdgB

11. 5'-nucleotidase (IMP), EC 3.1.3.5
   H2O + IMP → Inosine + Phosphate  (cytosol)
   Genes: WP_043117508.1

12. Insosine kinase, EC 2.7.1.73
   ATP + Inosine → ADP + H+ + IMP  (cytosol)

13. Cytosine deaminase, EC 3.5.4.1
   Cytosine + H+ + H2O → Ammonium + Uracil  (cytosol)
   Genes: tadA

14. Deoxyuridine phosphorylase, EC 2.4.2.4
   Deoxyuridine + Phosphate ⇌ 2-Deoxy-D-ribose 1-phosphate + Uracil  (cytosol)

15. Purine-nucleoside phosphorylase (Deoxyadenosine), EC 2.4.2.1
   Deoxyadenosine + Phosphate ⇌ 2-Deoxy-D-ribose 1-phosphate + Adenine  (cytosol)

16. Purine-nucleoside phosphorylase (Deoxyinosine), EC 2.4.2.4
   Deoxyinosine + Phosphate ⇌ 2-Deoxy-D-ribose 1-phosphate + Hypoxanthine  (cytosol)

17. Hypoxanthine phosphoribosyltransferase (Hypoxanthine), EC 2.4.2.8
   Hypoxanthine + 5-Phospho-alpha-D-ribose 1-diphosphate → IMP + Diphosphate  (cytosol)
   Genes: WP_043117294.1 or WP_043117738.1

18. Adenine deaminase, EC 3.5.4.2
   Adenine + H+ + H2O → Hypoxanthine + Ammonium  (cytosol)

19. Uracil phosphoribosyltransferase, EC 2.4.2.9
   5-Phospho-alpha-D-ribose 1-diphosphate + Uracil → Diphosphate + UMP  (cytosol)
   Genes: pyrR

20. 5'-nucleotidase (UMP), EC 3.1.3.5
   H2O + UMP → Phosphate + Uridine  (cytosol)
   Genes: WP_043117508.1 or soxB

21. Uridine kinase  ATPUridine, EC 2.7.1.48
   ATP + Uridine → ADP + H+ + UMP  (cytosol)

22. UMP kinase, EC 2.7.4.4
   ATP + UMP ⇌ ADP + UDP  (cytosol)
   Genes: pyrH or cmk

23. Cytidylate kinase (CMP), EC 2.7.4.25
   ATP + CMP ⇌ ADP + CDP  (cytosol)
   Genes: cmk

24. Nucleoside-diphosphate kinase (ATP:CDP), EC 2.7.4.6
   ATP + CDP ⇌ ADP + CTP  (cytosol)
   Genes: adk or ndk

25. Nucleoside-triphosphatase (CTP), EC 3.6.1.5
   CTP + H2O → CDP + H+ + Phosphate  (cytosol)
   Genes: rsgA

26. Ribonucleoside-diphosphate reductase (CDP), EC 1.17.4.1
   CDP + Reduced thioredoxin → DCDP + H2O + Oxidized thioredoxin  (cytosol)
   Genes: trxA or WP_043116869.1 or BOW06_RS08195 or (BOW06_RS01080 and WP_043118775.1)

27. Cytidylate kinase (dCMP), EC 2.7.4.25
   ATP + DCMP ⇌ ADP + DCDP  (cytosol)
   Genes: cmk

28. Nucleoside-diphosphate kinase (ATP:dCDP), EC 2.7.4.6
   ATP + DCDP ⇌ ADP + DCTP  (cytosol)
   Genes: adk or ndk

29. DCTP deaminase, EC 3.5.4.13
   DCTP + H+ + H2O → DUTP + Ammonium  (cytosol)
   Genes: dcd

30. DUTP diphosphatase, EC 3.6.1.23
   DUTP + H2O → DUMP + H+ + Diphosphate  (cytosol)
   Genes: dut

31. 5'-nucleotidase (dUMP), EC 3.1.3.89
   DUMP + H2O → Deoxyuridine + Phosphate  (cytosol)
   Genes: WP_043117508.1 or soxB

32. Deoxyuridine kinase (ATP:Deoxyuridine), EC 2.7.1.21
   ATP + Deoxyuridine → ADP + DUMP + H+  (cytosol)

33. Thymidylate synthase, EC 2.1.1.45
   DUMP + 5,10-Methylenetetrahydrofolate → 7,8-Dihydrofolate + DTMP  (cytosol)
   Genes: BOW06_RS04195

34. DTMP kinase, EC 2.7.4.9
   ATP + DTMP ⇌ ADP + DTDP  (cytosol)
   Genes: tmk

35. Nucleoside-diphosphate kinase (ATP:dTDP), EC 2.7.4.6
   ATP + DTDP ⇌ ADP + DTTP  (cytosol)
   Genes: adk or ndk

36. Nucleoside triphosphate pyrophosphorylase (dttp), EC 3.6.1.19
   DTTP + H2O → DTMP + H+ + Diphosphate  (cytosol)
   Genes: mazG

37. 5'-nucleotidase (dTMP), EC 3.1.3.89
   DTMP + H2O → Phosphate + Thymidine  (cytosol)
   Genes: WP_043117508.1 or soxB

38. Thymidine kinase (ATP:thymidine), EC 2.7.1.21
   ATP + Thymidine → ADP + DTMP + H+  (cytosol)

39. Uridylate kinase (dUMP), EC 2.7.4.9
   ATP + DUMP ⇌ ADP + DUDP  (cytosol)
   Genes: pyrH

40. Nucleoside-diphosphate kinase (ATP:dUDP), EC 2.7.4.6
   ATP + DUDP ⇌ ADP + DUTP  (cytosol)
   Genes: adk or ndk

41. Nucleoside triphosphate pyrophosphorylase (dctp), EC 3.6.1.65
   DCTP + H2O → DCMP + H+ + Diphosphate  (cytosol)
   Genes: mazG

42. 5'-nucleotidase (dCMP), EC 3.1.3.89
   DCMP + H2O → Deoxycytidine + Phosphate  (cytosol)
   Genes: WP_043117508.1 or soxB

43. Nucleoside triphosphate pyrophosphorylase (ctp), EC 3.6.1.8
   CTP + H2O → CMP + H+ + Diphosphate  (cytosol)
   Genes: mazG

44. Ribonucleoside triphosphate reductase  CTP, EC 1.17.4.2
   CTP + Reduced thioredoxin → DCTP + H2O + Oxidized thioredoxin  (cytosol)
   Genes: WP_052132028.1

45. Diguanylate cyclase
   2 GTP → 2 Diphosphate + Cyclic diguanosine monophosphate  (cytosol)
   Genes: WP_043115178.1 or BOW06_RS04380 or BOW06_RS09520 or WP_043117276.1 or WP_043118278.1 or WP_052132062.1 or BOW06_RS02375 or WP_052132174.1 or WP_080748969.1

46. GTP amine hydrolysis (spontaneous)
   GTP + H+ + H2O → Ammonium + XTP  (cytosol)
   Genes: none (spontaneous)

47. Nucleoside triphosphate pyrophosphorylase (xtp), EC 3.6.1.66
   H2O + XTP → H+ + Diphosphate + Xanthosine 5'-phosphate  (cytosol)
   Genes: rdgB

48. 5'-nucleotidase (XMP), EC 3.1.3.5
   H2O + Xanthosine 5'-phosphate → Phosphate + Xanthosine  (cytosol)
   Genes: WP_043117508.1 or soxB

49. Purine-nucleoside phosphorylase (Xanthosine), EC 2.4.2.1
   Phosphate + Xanthosine ⇌ Alpha-D-Ribose 1-phosphate + Xanthine  (cytosol)

50. Xanthine phosphoribosyltransferase, EC 2.4.2.8
   5-Phospho-alpha-D-ribose 1-diphosphate + Xanthine → Diphosphate + Xanthosine 5'-phosphate  (cytosol)
   Genes: WP_043117294.1

51. Guanylate cyclase, EC 4.6.1.2
   GTP → 3',5'-Cyclic GMP + Diphosphate  (cytosol)
   Genes: WP_052132356.1

52. 3',5'-cyclic-nucleotide phosphodiesterase, EC 3.1.4.35
   3',5'-Cyclic GMP + H2O → GMP + H+  (cytosol)
   Genes: WP_080749013.1

53. Guanylate kinase (GMP:ATP), EC 2.7.4.8
   ATP + GMP ⇌ ADP + GDP  (cytosol)
   Genes: gmk

54. 5'-nucleotidase (GMP), EC 3.1.3.5
   GMP + H2O → Guanosine + Phosphate  (cytosol)
   Genes: WP_043117508.1 or soxB

55. Guanosine kinase, EC 2.7.1.73
   ATP + Guanosine → ADP + GMP + H+  (cytosol)

56. Guanine phosphoribosyltransferase, EC 2.4.2.8
   Guanine + 5-Phospho-alpha-D-ribose 1-diphosphate → GMP + Diphosphate  (cytosol)
   Genes: WP_043117294.1 or WP_043117738.1

57. Linear diguanylate phosphodiesterase
   H2O + 5-Phosphoguanylyl(3->5)guanosine → 2 GMP + H+  (cytosol)

58. Nucleoside-diphosphate kinase (ATP:GDP), EC 2.7.4.6
   ATP + GDP ⇌ ADP + GTP  (cytosol)
   Genes: adk or ndk

59. Nucleoside-diphosphate kinase (ATP:UDP), EC 2.7.4.6
   ATP + UDP ⇌ ADP + UTP  (cytosol)
   Genes: adk or ndk

60. Nucleoside triphosphate pyrophosphorylase (utp), EC 3.6.1.8
   H2O + UTP → H+ + Diphosphate + UMP  (cytosol)
   Genes: mazG

61. Ribonucleoside triphosphate reductase  UTP, EC 1.17.4.2
   Reduced thioredoxin + UTP → DUTP + H2O + Oxidized thioredoxin  (cytosol)
   Genes: WP_052132028.1

62. Nicotinate-nucleotide adenylyltransferase, EC 2.7.7.18
   ATP + H+ + Nicotinate D-ribonucleotide ⇌ Deamino-NAD+ + Diphosphate  (cytosol)
   Genes: nadD

63. 5'-nucleotidase (CMP), EC 3.1.3.91
   CMP + H2O → Cytidine + Phosphate  (cytosol)
   Genes: WP_043117508.1 or soxB

64. 5'-nucleotidase (AMP), EC 3.1.3.5
   AMP + H2O → Adenosine + Phosphate  (cytosol)
   Genes: WP_043117508.1 or soxB

65. Adenosine kinase, EC 2.7.1.74
   Adenosine + ATP → ADP + AMP + H+  (cytosol)
   Genes: adk

66. Nucleoside-triphosphatase (GTP), EC 3.6.5.6
   GTP + H2O → GDP + H+ + Phosphate  (cytosol)
   Genes: rsgA

67. Nucleoside triphosphate pyrophosphorylase (gtp), EC 3.6.1.8
   GTP + H2O → GMP + H+ + Diphosphate  (cytosol)
   Genes: WP_043115981.1 or mazG

68. Nucleoside triphosphate pyrophosphorylase (atp), EC 3.6.1.8
   ATP + H2O → AMP + H+ + Diphosphate  (cytosol)
   Genes: mazG

69. Ribonucleoside-diphosphate reductase (ADP), EC 1.17.4.1
   ADP + Reduced thioredoxin → DADP + H2O + Oxidized thioredoxin  (cytosol)
   Genes: trxA or WP_043116869.1 or BOW06_RS08195 or (BOW06_RS01080 and WP_043118775.1)

70. Deoxyadenylate kinase, EC 2.7.4.3
   ATP + DAMP ⇌ ADP + DADP  (cytosol)
   Genes: adk or WP_043116827.1 or BOW06_RS01880

71. Nucleoside-diphosphate kinase (ATP:dADP), EC 2.7.4.6
   ATP + DADP ⇌ ADP + DATP  (cytosol)
   Genes: adk or ndk

72. DATP amine hydrolysis (spontaneous)
   DATP + H+ + H2O → DITP + Ammonium  (cytosol)
   Genes: none (spontaneous)

73. Nucleoside triphosphate pyrophosphorylase (ditp), EC 3.6.1.66
   DITP + H2O → DIMP + H+ + Diphosphate  (cytosol)
   Genes: rdgB

74. 5'-nucleotidase (dIMP)
   DIMP + H2O → Deoxyinosine + Phosphate  (cytosol)
   Genes: WP_043117508.1

75. Nucleoside triphosphate pyrophosphorylase (datp), EC 3.6.1.19
   DATP + H2O → DAMP + H+ + Diphosphate  (cytosol)
   Genes: mazG

76. 5'-nucleotidase (dAMP), EC 3.1.3.89
   DAMP + H2O → Deoxyadenosine + Phosphate  (cytosol)
   Genes: WP_043117508.1 or soxB

77. Ribonucleoside-diphosphate reductase (GDP), EC 1.17.4.1
   GDP + Reduced thioredoxin → DGDP + H2O + Oxidized thioredoxin  (cytosol)
   Genes: trxA or WP_043116869.1 or BOW06_RS08195 or (BOW06_RS01080 and WP_043118775.1)

78. Deoxyguanylate kinase (dGMP:ATP), EC 2.7.4.8
   ATP + DGMP ⇌ ADP + DGDP  (cytosol)
   Genes: gmk

79. Nucleoside-diphosphate kinase (ATP:dGDP), EC 2.7.4.6
   ATP + DGDP ⇌ ADP + DGTP  (cytosol)
   Genes: adk or ndk

80. Nucleoside triphosphate pyrophosphorylase (dgtp), EC 3.6.1.19
   DGTP + H2O → DGMP + H+ + Diphosphate  (cytosol)
   Genes: WP_043115981.1 or mazG

81. 5'-nucleotidase (dGMP), EC 3.1.3.89
   DGMP + H2O → Deoxyguanosine + Phosphate  (cytosol)
   Genes: WP_043117508.1 or soxB

82. Ribonucleoside-diphosphate reductase (UDP), EC 1.17.4.1
   Reduced thioredoxin + UDP → DUDP + H2O + Oxidized thioredoxin  (cytosol)
   Genes: trxA or WP_043116869.1 or BOW06_RS08195 or (BOW06_RS01080 and WP_043118775.1)

83. Ribonucleoside triphosphate reductase  ATP, EC 1.17.4.2
   ATP + Reduced thioredoxin → DATP + H2O + Oxidized thioredoxin  (cytosol)
   Genes: WP_052132028.1

84. Ribonucleoside triphosphate reductase  GTP, EC 1.17.4.2
   GTP + Reduced thioredoxin → DGTP + H2O + Oxidized thioredoxin  (cytosol)
   Genes: WP_052132028.1